# Fructose and mannose metabolism - Streptomyces halobius
KEGG pathway shau00051
Organism: Streptomyces halobius (Prokaryotes > Bacteria > Actinomycetota > Streptomyces)
Projected from a reference pathway through KEGG orthologs, so not all of it need apply to this organism.
Only part of this genome's gene assignments is listed here.
Class: Metabolism > Carbohydrate metabolism

## GDP-Man biosynthesis, Fru-6P => GDP-Man (module M01000, complete in this genome)
Step 1: D-Fructose 6-phosphate <=> D-Mannose 6-phosphate. D-Mannose 6-phosphate <=> D-Fructose 6-phosphate (R00772, EC 5.3.1.8). Catalysed by mannose-6-phosphate isomerase: manA (K9S39_27525).
Step 2: D-Mannose 6-phosphate <=> D-Mannose 1-phosphate (R01818, EC 5.4.2.8). Catalysed by phosphomannomutase: K9S39_17560, K9S39_27510; mannose-1-phosphate guanylyltransferase / phosphomannomutase: K9S39_37660.
Step 3: D-Mannose 1-phosphate => GDP-mannose. GTP + D-Mannose 1-phosphate <=> Diphosphate + GDP-mannose (R00885, EC 2.7.7.13). Catalysed by mannose-1-phosphate guanylyltransferase / phosphomannomutase: K9S39_37660.

## Further reactions
  D-Fructose 6-phosphate => D-Fructose 1,6-bisphosphate. ATP + D-Fructose 6-phosphate <=> ADP + D-Fructose 1,6-bisphosphate (R00756, EC 2.7.1.11). Catalysed by ATP-dependent phosphofructokinase / diphosphate-dependent phosphofructokinase: K9S39_02795, K9S39_32470.
  D-Fructose 1,6-bisphosphate => D-Fructose 6-phosphate. D-Fructose 1,6-bisphosphate + H2O <=> D-Fructose 6-phosphate + Orthophosphate (R00762, EC 3.1.3.11). Catalysed by fructose-1,6-bisphosphatase II: glpX (K9S39_17035).
  D-Fructose 6-phosphate <=> D-Fructose 1,6-bisphosphate. Diphosphate + D-Fructose 6-phosphate <=> Orthophosphate + D-Fructose 1,6-bisphosphate (R00764, EC 2.7.1.90). Catalysed by ATP-dependent phosphofructokinase / diphosphate-dependent phosphofructokinase: K9S39_02795, K9S39_32470.
  D-Glyceraldehyde 3-phosphate <=> Glycerone phosphate (R01015, EC 5.3.1.1). Catalysed by triosephosphate isomerase (TIM): K9S39_07455.
  L-Rhamnonate => 2-Dehydro-3-deoxy-L-rhamnonate. L-Rhamnonate <=> 2-Dehydro-3-deoxy-L-rhamnonate + H2O (R03774, EC 4.2.1.90). Catalysed by L-rhamnonate dehydratase: K9S39_19240.
  L-Fuculose 1-phosphate => (S)-Lactaldehyde + Glycerone phosphate. L-Fuculose 1-phosphate <=> Glycerone phosphate + (S)-Lactaldehyde (R02262, EC 4.1.2.17). Catalysed by L-fuculose-phosphate aldolase: K9S39_33690.
  D-Allose 6-phosphate <=> D-Allulose 6-phosphate (R09030, EC 5.3.1.6). Catalysed by ribose 5-phosphate isomerase B: K9S39_07460, K9S39_29205.
  D-Mannitol 1-phosphate <=> Mannitol. D-Mannitol 1-phosphate + H2O <=> Mannitol + Orthophosphate (R02167, EC 3.1.3.22). Catalysed by mannitol-1-/sugar-/sorbitol-6-phosphatase: K9S39_35325.

## Modules complete in this genome
  GDP-Man biosynthesis, Fru-6P => GDP-Man (M01000)
